Organism: Micromonospora viridifaciens. Proteins placed by automatic annotation (unreviewed entries).

Sub-pathway: dimethylallyl diphosphate from (2E)-4-hydroxy-3-methylbutenyl diphosphate
Step 1 of 1: 4-hydroxy-3-methylbut-2-enyl diphosphate reductase (EC 1.17.7.4). Genes: ispH (GA0074695_6138, A0A1C4ZUH0)
  isopentenyl diphosphate + 2 oxidized [2Fe-2S]-[ferredoxin] + H2O = (2E)-4-hydroxy-3-methylbut-2-enyl diphosphate + 2 reduced [2Fe-2S]-[ferredoxin] + 2 H(+) [RHEA:24488]
  dimethylallyl diphosphate + 2 oxidized [2Fe-2S]-[ferredoxin] + H2O = (2E)-4-hydroxy-3-methylbut-2-enyl diphosphate + 2 reduced [2Fe-2S]-[ferredoxin] + 2 H(+) [RHEA:24825]
Step 1 of 1: 4-hydroxy-3-methylbut-2-enyl diphosphate reductase (EC 1.17.7.4). Genes: ispH (GA0074695_3311, A0A1C4XHA9)
  dimethylallyl diphosphate + 2 oxidized [2Fe-2S]-[ferredoxin] + H2O = (2E)-4-hydroxy-3-methylbut-2-enyl diphosphate + 2 reduced [2Fe-2S]-[ferredoxin] + 2 H(+) [RHEA:24825]
  isopentenyl diphosphate + 2 oxidized [2Fe-2S]-[ferredoxin] + H2O = (2E)-4-hydroxy-3-methylbut-2-enyl diphosphate + 2 reduced [2Fe-2S]-[ferredoxin] + 2 H(+) [RHEA:24488]

Sub-pathway: dimethylallyl diphosphate from isopentenyl diphosphate
Step 1 of 1: isopentenyl-diphosphate Delta-isomerase (EC 5.3.3.2). Genes: idi (GA0074695_0187, A0A1C4U618)
  isopentenyl diphosphate = dimethylallyl diphosphate [RHEA:23284]

Pathway: dimethylallyl diphosphate biosynthesis (isoprenoid biosynthesis) in Micromonospora viridifaciens.
